3-deoxy-D-manno-octulosonate biosynthesis in Pseudooceanicola atlanticus

Class: Carbohydrate biosynthesis. Proteins placed by automatic annotation (unreviewed entries).

Sub-pathway: 3-deoxy-D-manno-octulosonate from D-ribulose 5-phosphate
Step 2 of 3: 3-deoxy-8-phosphooctulonate synthase (EC 2.5.1.55). Genes: kdsA (ATO9_06050, A0A0A0EGX7)
  D-arabinose 5-phosphate + phosphoenolpyruvate + H2O = 3-deoxy-alpha-D-manno-2-octulosonate-8-phosphate + phosphate [RHEA:14053]
